Rab regulation of trafficking

Organism: Dictyostelium discoideum
Source: Reactome R-DDI-9007101

Inferred computationally, by protein orthology, from the curated human pathway; names of forms and residue numbers follow that pathway's proteins.

PMID: 20466531, 19603039

Parent pathway: Membrane Trafficking
Sub-pathways:
- TBC/RABGAPs
- RAB GEFs exchange GTP for GDP on RABs

Participating genes (sub-pathways included) (90): DDB_G0268034, DDB_G0269052, DDB_G0269062, DDB_G0269272, DDB_G0269448, DDB_G0270918, DDB_G0271610, DDB_G0271844, DDB_G0272038, DDB_G0274803, DDB_G0275345, DDB_G0276007, DDB_G0276227, DDB_G0278311, DDB_G0279477, DDB_G0279937, DDB_G0280143, DDB_G0280165, DDB_G0280221, DDB_G0280481, DDB_G0281043, DDB_G0281351, DDB_G0281693, DDB_G0281845, DDB_G0284213, DDB_G0284481, DDB_G0285073, DDB_G0287157, DDB_G0288237, DDB_G0288589, DDB_G0288731, DDB_G0288811, DDB_G0289495, DDB_G0290005, DDB_G0290491, DDB_G0291115, DDB_G0292124, DDB_G0292682, DDB_G0293258, DDB_G0294571, DG1122, Rab1C, atg1, atg8, mon1, pats1, phgA, rab11A, rab14, rab18, rab1A, rab1B, rab1D, rab1E, rab21, rab4, rab5A, rab5B, rab6, rab7A, rab7B, rab8A, rab8B, rabA, rabC, rabF1-1, rabG2, rabJ, rabK1, rabK2, rabK3, rabL, rabM, rabN1, rabN2, rabP, rabS, rabU, rabW, rabX, rabY, rabZ, rsmM, trapcc10-1, trappc1-1, trappc2, trappc2l, trappc3, trappc4, trappc5